A KEGG organism pathway
Organism: Anoxybacillus ayderensis (Prokaryotes > Bacteria > Bacilli > Anoxybacillus)
Genes are placed on KEGG's reference pathway by orthology. The organism may not use every step.
Only part of this genome's gene assignments is listed here.

Reaction sequence 1 (genes listed for only part of it):
Step 1: L-Aspartate => 4-Phospho-L-aspartate. ATP + L-Aspartate <=> ADP + 4-Phospho-L-aspartate (R00480, EC 2.7.2.4). Catalysed by aspartate kinase: B379_00870, B379_07925.
Step 2: 4-Phospho-L-aspartate => L-Aspartate 4-semialdehyde. L-Aspartate 4-semialdehyde + Orthophosphate + NADP+ <=> 4-Phospho-L-aspartate + NADPH + H+ (R02291, EC 1.2.1.11). Catalysed by aspartate-semialdehyde dehydrogenase: asd (B379_00875).
Step 3: L-Aspartate 4-semialdehyde <=> L-Homoserine. L-Homoserine + NAD+ <=> L-Aspartate 4-semialdehyde + NADH + H+ (R01773, EC 1.1.1.3). Catalysed by homoserine dehydrogenase: B379_09020. Alternatively: L-Homoserine + NADP+ <=> L-Aspartate 4-semialdehyde + NADPH + H+ (R01775, EC 1.1.1.3). Catalysed by homoserine dehydrogenase: B379_09020.
Step 4: L-Homoserine <=> O-Succinyl-L-homoserine. Succinyl-CoA + L-Homoserine <=> CoA + O-Succinyl-L-homoserine (R01777, EC 2.3.1.46). Catalysed by homoserine O-succinyltransferase/O-acetyltransferase: B379_15265.
Step 5: O-Succinyl-L-homoserine => L-Cystathionine. O-Succinyl-L-homoserine + L-Cysteine <=> L-Cystathionine + Succinate (R03260, EC 2.5.1.48). Catalysed by cystathionine gamma-synthase: B379_02810.
Step 6: From the product of step 3: L-Homoserine => O-Phospho-L-homoserine. ATP + L-Homoserine <=> ADP + O-Phospho-L-homoserine (R01771, EC 2.7.1.39). Catalysed by homoserine kinase: B379_09030.
Step 7: O-Phospho-L-homoserine => L-Cystathionine. Reaction R13363.
Step 8: L-Cystathionine => L-Homocysteine. L-Cystathionine + H2O <=> L-Homocysteine + Ammonia + Pyruvate (R01286, EC 4.4.1.13). Catalysed by cysteine-S-conjugate beta-lyase: B379_02805.
Step 9: L-Homocysteine => L-Methionine. 5-Methyltetrahydrofolate + L-Homocysteine <=> Tetrahydrofolate + L-Methionine (R00946, EC 2.1.1.13). Catalysed by 5-methyltetrahydrofolate--homocysteine methyltransferase: metH (B379_03300); methionine synthase / methylenetetrahydrofolate reductase (NADH): B379_03295. Alternatively: 5-Methyltetrahydropteroyltri-L-glutamate + L-Homocysteine <=> Tetrahydropteroyltri-L-glutamate + L-Methionine (R04405, EC 2.1.1.14). Catalysed by 5-methyltetrahydropteroyltriglutamate--homocysteine methyltransferase: metE (B379_05925).

Reaction sequence 2 (genes listed for only part of it):
Step 1: L-Methionine => S-Adenosyl-L-methionine. Reaction R00177.
Step 2: S-Adenosyl-L-methionine => S-Adenosylmethioninamine. S-Adenosyl-L-methionine + H+ <=> S-Adenosylmethioninamine + CO2 (R00178, EC 4.1.1.50). Catalysed by S-adenosylmethionine decarboxylase: B379_10425, speD (B379_13730).
Step 3: S-Adenosylmethioninamine => 5'-Methylthioadenosine. Reaction R01920.
Step 4: 5'-Methylthioadenosine => 5-Methylthio-D-ribose. 5'-Methylthioadenosine + H2O <=> Adenine + 5-Methylthio-D-ribose (R01401, EC 3.2.2.9). Catalysed by adenosylhomocysteine nucleosidase: B379_11385.
Step 5: 5-Methylthio-D-ribose => S-Methyl-5-thio-D-ribose 1-phosphate. ATP + 5-Methylthio-D-ribose <=> ADP + S-Methyl-5-thio-D-ribose 1-phosphate (R04143, EC 2.7.1.100). Catalysed by 5-methylthioribose kinase: B379_02420.
- Alternative to steps 4-5: 5'-Methylthioadenosine => S-Methyl-5-thio-D-ribose 1-phosphate. 5'-Methylthioadenosine + Orthophosphate <=> Adenine + S-Methyl-5-thio-D-ribose 1-phosphate (R01402, EC 2.4.2.28). Catalysed by purine-nucleoside/S-methyl-5'-thioadenosine phosphorylase / adenosine deaminase: B379_01540.
Step 6: S-Methyl-5-thio-D-ribose 1-phosphate <=> S-Methyl-5-thio-D-ribulose 1-phosphate (R04420, EC 5.3.1.23). Catalysed by methylthioribose-1-phosphate isomerase: mtnA (B379_02425).
Step 7: S-Methyl-5-thio-D-ribulose 1-phosphate => 2,3-Diketo-5-methylthiopentyl-1-phosphate. S-Methyl-5-thio-D-ribulose 1-phosphate <=> 2,3-Diketo-5-methylthiopentyl-1-phosphate + H2O (R07392, EC 4.2.1.109). Catalysed by methylthioribulose-1-phosphate dehydratase: mtnB (B379_02395).
Step 8: 2,3-Diketo-5-methylthiopentyl-1-phosphate <=> 2-Hydroxy-3-keto-5-methylthiopentenyl-1-phosphate (R07393, EC 5.3.2.5). Catalysed by 2,3-diketo-5-methylthiopentyl-1-phosphate enolase: mtnW (B379_02405).
Step 9: 2-Hydroxy-3-keto-5-methylthiopentenyl-1-phosphate => 1,2-Dihydroxy-5-(methylthio)pent-1-en-3-one. Reaction R07394.
Step 10: 1,2-Dihydroxy-5-(methylthio)pent-1-en-3-one => 4-Methylthio-2-oxobutanoic acid. 1,2-Dihydroxy-5-(methylthio)pent-1-en-3-one + Oxygen <=> 4-Methylthio-2-oxobutanoic acid + Formate (R07364, EC 1.13.11.54). Catalysed by 1,2-dihydroxy-3-keto-5-methylthiopentene dioxygenase: B379_02390.
Step 11: 4-Methylthio-2-oxobutanoic acid <=> L-Methionine. L-Glutamine + 4-Methylthio-2-oxobutanoic acid <=> 2-Oxoglutaramate + L-Methionine (R12507, EC 2.6.1.117). Catalysed by L-glutamine---4-(methylsulfanyl)-2-oxobutanoate aminotransferase: B379_02410.

Reaction sequence 3:
Step 1: L-Serine <=> O-Acetyl-L-serine. L-Serine + Acetyl-CoA <=> O-Acetyl-L-serine + CoA (R00586, EC 2.3.1.30). Catalysed by serine O-acetyltransferase: cysE (B379_06350).
Step 2: O-Acetyl-L-serine + Hydrogen sulfide => L-Cysteine. O-Acetyl-L-serine + Hydrogen sulfide <=> L-Cysteine + Acetate (R00897, EC 2.5.1.47). Catalysed by cysteine synthase: cysK (B379_06505), cysK (B379_15645).

Reaction sequence 4 (genes listed for only part of it):
Step 1: L-Methionine => S-Adenosyl-L-methionine. Reaction R00177.
Step 2: S-Adenosyl-L-methionine <=> S-Adenosyl-L-homocysteine (R10404, EC 2.1.1.-). Catalysed by putative AdoMet-dependent methyltransferase: B379_11380.
Step 3: S-Adenosyl-L-homocysteine => S-Ribosyl-L-homocysteine. S-Adenosyl-L-homocysteine + H2O <=> S-Ribosyl-L-homocysteine + Adenine (R00194, EC 3.2.2.9). Catalysed by adenosylhomocysteine nucleosidase: B379_11385.
Step 4: S-Ribosyl-L-homocysteine => L-Homocysteine. S-Ribosyl-L-homocysteine <=> (S)-4,5-Dihydroxypentane-2,3-dione + L-Homocysteine (R01291, EC 4.4.1.21). Catalysed by S-ribosylhomocysteine lyase: B379_09455.
Step 5: L-Homocysteine => L-Cystathionine. O-Acetyl-L-serine + L-Homocysteine <=> L-Cystathionine + Acetate (R10305, EC 2.5.1.134). Catalysed by cystathionine beta-synthase (O-acetyl-L-serine): B379_11390.
Step 6: L-Cystathionine <=> L-Cysteine. L-Cystathionine + H2O <=> L-Cysteine + Ammonia + 2-Oxobutanoate (R01001, EC 4.4.1.1). Catalysed by cystathionine gamma-lyase / homocysteine desulfhydrase: B379_11395.

Further reactions:
- Methanethiol => L-Methionine. O-Acetyl-L-homoserine + Methanethiol <=> L-Methionine + Acetate (R00651, EC 2.5.1.49). Catalysed by O-acetylhomoserine (thiol)-lyase: B379_08845.
- 1,2-Dihydroxy-5-(methylthio)pent-1-en-3-one => 3-(Methylthio)propanoate. 1,2-Dihydroxy-5-(methylthio)pent-1-en-3-one + Oxygen <=> 3-(Methylthio)propanoate + Formate + CO (R07363, EC 1.13.11.53). Catalysed by 1,2-dihydroxy-3-keto-5-methylthiopentene dioxygenase: B379_02390.
- L-Homoserine => O-Acetyl-L-homoserine. Acetyl-CoA + L-Homoserine <=> CoA + O-Acetyl-L-homoserine (R01776, EC 2.3.1.31). Catalysed by homoserine O-succinyltransferase/O-acetyltransferase: B379_15265.
- O-Acetyl-L-homoserine => L-Homocysteine. O-Acetyl-L-homoserine + Hydrogen sulfide <=> L-Homocysteine + Acetate (R01287, EC 2.5.1.49). Catalysed by O-acetylhomoserine (thiol)-lyase: B379_08845.
- O-Acetyl-L-homoserine => L-Homocysteine. O-Acetyl-L-homoserine + Thiosulfate + Thioredoxin + H+ <=> L-Homocysteine + Sulfite + Thioredoxin disulfide + Acetate (R02026). Catalysed by cystathionine gamma-synthase: B379_02810; O-acetylhomoserine (thiol)-lyase: B379_08845.
- O-Acetyl-L-homoserine => L-Cystathionine. O-Acetyl-L-homoserine + L-Cysteine <=> L-Cystathionine + Acetate (R03217, EC 2.5.1.48). Catalysed by cystathionine gamma-synthase: B379_02810.
- O-Succinyl-L-homoserine => 2-Oxobutanoate. O-Succinyl-L-homoserine + H2O <=> 2-Oxobutanoate + Succinate + Ammonia (R00999, EC 2.5.1.48). Catalysed by cystathionine gamma-synthase: B379_02810.
- 2-Oxobutanoate <=> (S)-2-Aminobutanoate. (S)-2-Aminobutanoate + 2-Oxoglutarate <=> 2-Oxobutanoate + L-Glutamate (R10991, EC 2.6.1.42). Catalysed by branched-chain amino acid aminotransferase: B379_10800.
- O-Succinyl-L-homoserine => L-Homocysteine. O-Succinyl-L-homoserine + Hydrogen sulfide <=> L-Homocysteine + Succinate (R01288, EC 2.5.1.48). Catalysed by cystathionine gamma-synthase: B379_02810.
- L-Cysteine <=> Pyruvate. L-Cysteine + H2O <=> Hydrogen sulfide + Pyruvate + Ammonia (R00782, EC 4.4.1.1, 4.4.1.13). Catalysed by cysteine-S-conjugate beta-lyase: B379_02805; cystathionine gamma-lyase / homocysteine desulfhydrase: B379_11395.
- 3-Sulfino-L-alanine => 3-Sulfinylpyruvate. 3-Sulfino-L-alanine + 2-Oxoglutarate <=> 3-Sulfinylpyruvate + L-Glutamate (R02619, EC 2.6.1.1). Catalysed by aspartate aminotransferase: B379_13565.
- Mercaptopyruvate => 3-Mercaptolactate. 3-Mercaptolactate + NAD+ <=> Mercaptopyruvate + NADH + H+ (R03104, EC 1.1.1.27). Catalysed by L-lactate dehydrogenase: B379_12030.
- L-Cysteine <=> Mercaptopyruvate. L-Cysteine + 2-Oxoglutarate <=> Mercaptopyruvate + Glutamate (R00896, EC 2.6.1.1). Catalysed by aspartate aminotransferase: B379_13565.
- L-Cysteate <=> 3-Sulfopyruvate. L-Cysteate + 2-Oxoglutarate <=> 3-Sulfopyruvate + L-Glutamate (R02433, EC 2.6.1.1). Catalysed by aspartate aminotransferase: B379_13565.
- L-Cystine => Thiocysteine. L-Cystine + H2O <=> Pyruvate + Ammonia + Thiocysteine (R02408, EC 4.4.1.1, 4.4.1.13). Catalysed by cysteine-S-conjugate beta-lyase: B379_02805; cystathionine gamma-lyase / homocysteine desulfhydrase: B379_11395.
- L-Serine => Dehydroalanine. L-Serine <=> Dehydroalanine + H2O (R00590, EC 4.3.1.17). Catalysed by L-serine dehydratase: sdaAA (B379_01335), sdaAB (B379_01340).
- O-Phospho-L-serine <=> 3-Phosphonooxypyruvate. O-Phospho-L-serine + 2-Oxoglutarate <=> 3-Phosphonooxypyruvate + L-Glutamate (R04173, EC 2.6.1.52). Catalysed by phosphoserine aminotransferase: B379_03855.
- 3-Phosphonooxypyruvate <=> 3-Phospho-D-glycerate. 3-Phospho-D-glycerate + NAD+ <=> 3-Phosphonooxypyruvate + NADH + H+ (R01513, EC 1.1.1.95). Catalysed by D-3-phosphoglycerate dehydrogenase / 2-oxoglutarate reductase: B379_13155.
- O-Phospho-L-serine => L-Cysteine. O-Phospho-L-serine + Hydrogen sulfide <=> L-Cysteine + Orthophosphate (R07274, EC 2.5.1.47). Catalysed by cysteine synthase: cysK.
- L-Methionine S-oxide => L-Methionine. L-Methionine + Thioredoxin disulfide + H2O <=> L-Methionine S-oxide + Thioredoxin (R02025, EC 1.8.4.14). Catalysed by L-methionine (R)-S-oxide reductase: B379_10150.
- (2R)-3-Sulfolactate <=> 3-Sulfopyruvate. (2R)-3-Sulfolactate + NAD+ <=> 3-Sulfopyruvate + NADH + H+ (R07136, EC 1.1.1.37). Catalysed by malate dehydrogenase: mdh (B379_10380).

The pathway described above: Cysteine and methionine metabolism - Anoxybacillus ayderensis
KEGG pathway aayd00270
Class: Metabolism > Amino acid metabolism

Cysteine and methionine are sulfur-containing amino acids. Cysteine is synthesized from serine through different pathways in different organism groups. In bacteria and plants, cysteine is converted from serine (via acetylserine) by transfer of hydrogen sulfide. In animals, methionine-derived homocysteine is used as sulfur source and its condensation product with serine (cystathionine) is converted to cysteine. Cysteine is metabolized to pyruvate in multiple routes. Methionine is an essential amino acid, which animals cannot synthesize. In bacteria and plants, methionine is synthesized from aspartate. S-Adenosylmethionine (SAM), synthesized from methionine and ATP, is a methyl group donor in many important transfer reactions including DNA methylation for regulation of gene expression. SAM may also be used to regenerate methionine in the methionine salvage pathway.

Modules complete in this genome:
- Cysteine biosynthesis, serine => cysteine (M00021)
- Methionine salvage pathway (M00034)
- Methionine biosynthesis, aspartate => homoserine => methionine (M00017)
